Organism: Microbacterium enclense. Proteins placed by automatic annotation (unreviewed entries).

Sub-pathway: IMP from 5-formamido-1-(5-phospho-D-ribosyl)imidazole-4-carboxamide
Step 1 of 1: IMP cyclohydrolase (EC 3.5.4.10); phosphoribosylaminoimidazolecarboxamide formyltransferase (EC 2.1.2.3). Genes: purH (SAMN05216418_0828, A0A1G6GZD1)
  IMP + H2O = 5-formamido-1-(5-phospho-D-ribosyl)imidazole-4-carboxamide [RHEA:18445]
  (6R)-10-formyltetrahydrofolate + 5-amino-1-(5-phospho-beta-D-ribosyl)imidazole-4-carboxamide = 5-formamido-1-(5-phospho-D-ribosyl)imidazole-4-carboxamide + (6S)-5,6,7,8-tetrahydrofolate [RHEA:22192]

Sub-pathway: N(1)-(5-phospho-D-ribosyl)glycinamide from 5-phospho-alpha-D-ribose 1-diphosphate
Step 1 of 2: amidophosphoribosyltransferase (EC 2.4.2.14). Genes: purF (SAMN05216418_0379, A0A1G6GL49)
  5-phospho-beta-D-ribosylamine + L-glutamate + diphosphate = 5-phospho-alpha-D-ribose 1-diphosphate + L-glutamine + H2O [RHEA:14905]
Step 2 of 2: phosphoribosylamine--glycine ligase (EC 6.3.4.13). Genes: purD (SAMN05216418_0366, A0A1G6GKI3)
  5-phospho-beta-D-ribosylamine + glycine + ATP = N(1)-(5-phospho-beta-D-ribosyl)glycinamide + ADP + phosphate + H(+) [RHEA:17453]

Sub-pathway: N(2)-formyl-N(1)-(5-phospho-D-ribosyl)glycinamide from N(1)-(5-phospho-D-ribosyl)glycinamide (10-formyl THF route)
Step 1 of 1: phosphoribosylglycinamide formyltransferase 1 (EC 2.1.2.2). Genes: purN (SAMN05216418_0827, A0A1G6GYK3)
  N(1)-(5-phospho-beta-D-ribosyl)glycinamide + (6R)-10-formyltetrahydrofolate = N(2)-formyl-N(1)-(5-phospho-beta-D-ribosyl)glycinamide + (6S)-5,6,7,8-tetrahydrofolate + H(+) [RHEA:15053]

Sub-pathway: 5-amino-1-(5-phospho-D-ribosyl)imidazole from N(2)-formyl-N(1)-(5-phospho-D-ribosyl)glycinamide
Step 1 of 2: phosphoribosylformylglycinamidine synthase (EC 6.3.5.3). Genes: purS (SAMN05216418_0337, A0A1G6GJM9), purL (SAMN05216418_0078, A0A1G6R9I8)
  N(2)-formyl-N(1)-(5-phospho-beta-D-ribosyl)glycinamide + L-glutamine + ATP + H2O = 2-formamido-N(1)-(5-O-phospho-beta-D-ribosyl)acetamidine + L-glutamate + ADP + phosphate + H(+) [RHEA:17129]
Step 1 of 2: phosphoribosylformylglycinamidine synthase (EC 6.3.5.3); glutaminase (EC 3.5.1.2). Genes: purQ (SAMN05216418_0336, A0A1G6GJV2)
  N(2)-formyl-N(1)-(5-phospho-beta-D-ribosyl)glycinamide + L-glutamine + ATP + H2O = 2-formamido-N(1)-(5-O-phospho-beta-D-ribosyl)acetamidine + L-glutamate + ADP + phosphate + H(+) [RHEA:17129]
  L-glutamine + H2O = L-glutamate + NH4(+) [RHEA:15889]
Step 2 of 2: phosphoribosylformylglycinamidine cyclo-ligase (EC 6.3.3.1). Genes: purM (SAMN05216418_0378, A0A1G6GKM3)
  2-formamido-N(1)-(5-O-phospho-beta-D-ribosyl)acetamidine + ATP = 5-amino-1-(5-phospho-beta-D-ribosyl)imidazole + ADP + phosphate + H(+) [RHEA:23032]

Sub-pathway: 5-amino-1-(5-phospho-D-ribosyl)imidazole-4-carboxylate from 5-amino-1-(5-phospho-D-ribosyl)imidazole (N5-CAIR route)
Step 1 of 2: 5-(carboxyamino)imidazole ribonucleotide synthase (EC 6.3.4.18). Genes: purK (SAMN05216418_1859, A0A1G6K629)
  5-amino-1-(5-phospho-beta-D-ribosyl)imidazole + hydrogencarbonate + ATP = 5-carboxyamino-1-(5-phospho-D-ribosyl)imidazole + ADP + phosphate + 2 H(+) [RHEA:19317]
Step 2 of 2: 5-(carboxyamino)imidazole ribonucleotide mutase (EC 5.4.99.18). Genes: purE (SAMN05216418_1860, A0A1G6K6T5)
  5-carboxyamino-1-(5-phospho-D-ribosyl)imidazole + H(+) = 5-amino-1-(5-phospho-D-ribosyl)imidazole-4-carboxylate [RHEA:13193]

Sub-pathway: 5-amino-1-(5-phospho-D-ribosyl)imidazole-4-carboxamide from 5-amino-1-(5-phospho-D-ribosyl)imidazole-4-carboxylate
Step 1 of 2: phosphoribosylaminoimidazolesuccinocarboxamide synthase (EC 6.3.2.6). Genes: purC (SAMN05216418_0357, A0A1G6GKB0)
  5-amino-1-(5-phospho-D-ribosyl)imidazole-4-carboxylate + L-aspartate + ATP = (2S)-2-[5-amino-1-(5-phospho-beta-D-ribosyl)imidazole-4-carboxamido]succinate + ADP + phosphate + 2 H(+) [RHEA:22628]

Sub-pathway: formate from 10-formyl-5,6,7,8-tetrahydrofolate
Step 1 of 1: formyltetrahydrofolate deformylase (EC 3.5.1.10). Genes: purU (SAMN05216418_1482, A0A1G6IDJ3)
  (6R)-10-formyltetrahydrofolate + H2O = (6S)-5,6,7,8-tetrahydrofolate + formate + H(+) [RHEA:19833]

Pathway: IMP biosynthesis via de novo pathway (purine metabolism) in Microbacterium enclense.
